# Protein translocation > peroxisome > importomer translocation system > receptor export system > Pex1-Pex6 subcomplex

Organism: Davidia involucrata
Source: MapMan bin assignment (PLAZA 5.0)

Protein translocation > peroxisome > importomer translocation system > receptor export system > Pex1-Pex6 subcomplex > component Pex1 (2):
Dinv05864, Dinv05863

Protein translocation > peroxisome > importomer translocation system > receptor export system > Pex1-Pex6 subcomplex > component Pex6 (1):
- Dinv33019

Identifier: 23.4.1.5.1
Parent bin: Protein translocation > peroxisome > importomer translocation system > receptor export system
Child terms with annotated genes: Protein translocation > peroxisome > importomer translocation system > receptor export system > Pex1-Pex6 subcomplex > component Pex1 (2); Protein translocation > peroxisome > importomer translocation system > receptor export system > Pex1-Pex6 subcomplex > component Pex6 (1)
